CDP-diacylglycerol biosynthesis in Carpinus fangiana

Class: Phospholipid metabolism. Proteins placed by automatic annotation (unreviewed entries).

Sub-pathway: CDP-diacylglycerol from sn-glycerol 3-phosphate
Step 1 of 3: glycerol-3-phosphate 1-O-acyltransferase (EC 2.3.1.15). Genes: FH972_012505 (A0A5N6R3Z1)
  sn-glycerol 3-phosphate + an acyl-CoA = a 1-acyl-sn-glycero-3-phosphate + CoA [RHEA:15325]
Step 2 of 3: 1-acylglycerol-3-phosphate O-acyltransferase (EC 2.3.1.51). Genes: FH972_004976 (A0A5N6QPP7), FH972_016859 (A0A5N6RH68), FH972_018445 (A0A5N6RMH3), FH972_009759 (A0A660KSC4)
  a 1-acyl-sn-glycero-3-phosphate + an acyl-CoA = a 1,2-diacyl-sn-glycero-3-phosphate + CoA [RHEA:19709]
Step 3 of 3: phosphatidate cytidylyltransferase (EC 2.7.7.41). Genes: FH972_021582 (A0A5N6KPR5), FH972_000113 (A0A5N6Q7S0), FH972_011170 (A0A660KSC8)
  a 1,2-diacyl-sn-glycero-3-phosphate + CTP + H(+) = a CDP-1,2-diacyl-sn-glycerol + diphosphate [RHEA:16229]

Not placed at a step:
Other members. Genes: FH972_023534 (A0A5N6KVX9), FH972_024008 (A0A5N6KX57), FH972_001136 (A0A5N6QAT7)
